# Cell wall organisation > lignin > monolignol biosynthesis > Cyt-P450 hydroxylase scaffold protein (MSBP)

Organism: Davidia involucrata
Source: MapMan bin assignment (PLAZA 5.0)

Genes assigned to this bin (3):
- Dinv01904
- Dinv35205
- Dinv37047

Identifier: 21.6.1.9
Parent bin: Cell wall organisation > lignin > monolignol biosynthesis
